EMBL GEMs Paracoccus sphaerophysae HAMBI 3106: Lipopolysaccharide Biosynthesis / Recycling
Organism: Paracoccus sphaerophysae HAMBI 3106
15 reactions and 9 genes.
The model file names no subsystems; reactions are grouped by the subsystem or pathway that their identifiers have in BiGG, VMH, KEGG or MetaCyc, so a group may be only a fragment of its pathway.

reaction | equation | compartment | EC | gene rule | PMID
3-deoxy -D-manno-octulosonic -acid 8-phosphate synthase | D-Arabinose 5-phosphate + H2O + Phosphoenolpyruvate -> 3-Deoxy-D-manno-octulosonate 8-phosphate + Phosphate | cytosol | 2.5.1.55 | WP_036722499.1 | -
3-deoxy-manno-octulosonate-8-phosphatase | H2O + 3-Deoxy-D-manno-octulosonate 8-phosphate -> 3-Deoxy-D-manno-2-octulosonate + Phosphate | cytosol | 3.1.3.45 | - | -
3-deoxy-manno-octulosonate cytidylyltransferase | CTP + 3-Deoxy-D-manno-2-octulosonate -> CMP-3-deoxy-D-manno-octulosonate + Diphosphate | cytosol | 2.7.7.38 | WP_036718935.1 | -
3-deoxy-D-manno-octulosonic acid transferase | CMP-3-deoxy-D-manno-octulosonate + 2,3,2'3'-Tetrakis(beta-hydroxymyristoyl)-D-glucosaminyl-1,6-beta-D-glucosamine 1,4'-bisphosphate -> CMP + H+ + KDO-lipid IV(A) | cytosol | 2.4.99.12 | WP_036721519.1 | -
3-deoxy-D-manno-octulosonic acid transferase | CMP-3-deoxy-D-manno-octulosonate + KDO-lipid IV(A) -> CMP + H+ + KDO(2)-lipid IV(A) | cytosol | 2.4.99.13 | WP_036721519.1 | -
Galactosyltransferase LPS O antigen biosynthesis | Undecaprenyl phosphate + UDPgalactose -> UMP + Undecaprenyl-diphosphate-galactose | cytosol | - | - | -
Rhamnosyl transferase LPS O antigen biosynthesis | DTDP-L-rhamnose + Undecaprenyl-diphosphate-galactose -> DTDP + H+ + Undecaprenyl-diphosphate-galactose-rhamnose | cytosol | - | - | -
Mannosyl transferase LPS O antigen biosynthesis | GDP-D-mannose + Undecaprenyl-diphosphate-galactose-rhamnose -> GDP + H+ + Undecaprenyl-diphosphate-galactose-rhamnose-mannose | cytosol | - | - | -
Abequosyl transferase LPS O antigen biosynthesis | Undecaprenyl-diphosphate-galactose-rhamnose-mannose + CDP-abequose -> CDP + H+ + Undecaprenyl diphosphate galactose-rhamnose-mannose-abequose | cytosol | - | - | -
UDP-N-acetylglucosamine acyltransferase | (R)-3-Hydroxytetradecanoyl-[acyl-carrier protein] + UDP-N-acetyl-D-glucosamine <-> Acyl carrier protein + UDP-3-O-(3-hydroxytetradecanoyl)-N-acetylglucosamine | cytosol | 2.3.1.129 | WP_036722031.1 or (WP_036719746.1 and WP_036722031.1) | -
UDP-3-O-acetylglucosamine deacetylase | H2O + UDP-3-O-(3-hydroxytetradecanoyl)-N-acetylglucosamine -> Acetate + UDP-3-O-(3-hydroxytetradecanoyl)-D-glucosamine | cytosol | 3.5.1.108 | WP_036717130.1 | -
UDP-3-O-(3-hydroxymyristoyl)glucosamine acyltransferase | (R)-3-Hydroxytetradecanoyl-[acyl-carrier protein] + UDP-3-O-(3-hydroxytetradecanoyl)-D-glucosamine -> Acyl carrier protein + H+ + UDP-2,3-bis(3-hydroxytetradecanoyl)glucosamine | cytosol | 2.3.1.191 | WP_036716957.1 | -
Lipid A disaccaride synthase | 2,3-Bis(3-hydroxytetradecanoyl)-beta-D-glucosaminyl 1-phosphate + UDP-2,3-bis(3-hydroxytetradecanoyl)glucosamine -> H+ + Lipid A Disaccharide + UDP | cytosol | 2.4.1.182 | WP_036722035.1 | -
Tetraacyldisaccharide 4'kinase | ATP + Lipid A Disaccharide -> ADP + H+ + 2,3,2'3'-Tetrakis(beta-hydroxymyristoyl)-D-glucosaminyl-1,6-beta-D-glucosamine 1,4'-bisphosphate | cytosol | 2.7.1.130 | WP_052042323.1 | -
UDP-sugar hydrolase | H2O + UDP-2,3-bis(3-hydroxytetradecanoyl)glucosamine -> 2 H+ + 2,3-Bis(3-hydroxytetradecanoyl)-beta-D-glucosaminyl 1-phosphate + UMP | cytosol | 3.6.1.54 | - | -

Genes: WP_036718935.1, WP_036722499.1, WP_036722035.1, WP_036721519.1, WP_052042323.1, WP_036716957.1, WP_036722031.1, WP_036719746.1, WP_036717130.1